Heme O biosynthesis in Nonomuraea diastatica

Class: Porphyrin-containing compound metabolism. Proteins placed by automatic annotation (unreviewed entries).

Sub-pathway: heme O from protoheme
Step 1 of 1: heme o synthase (EC 2.5.1.141). Genes: ctaB (E1294_32275, A0A4R4WIF5)
  heme b + (2E,6E)-farnesyl diphosphate + H2O = Fe(II)-heme o + diphosphate [RHEA:28070]
